cardiolipin biosynthesis II

Organism: Aquilegia coerulea
Source: AcoeruleaCyc enzyme list, placed on PMN pathways by enzyme name (computationally predicted pathway/genome database)

Identifier: PWY-5269
Pathway class: Cardiolipin Biosynthesis
Linked pathways: a CDP-diacylglycerol -> CDP-diacylglycerol biosynthesis I
Evidence in the reference record: computational

Summary (from the reference record of this pathway):
a cardiolipin is an anionic membrane phospholipid. Along with phosphatidylglycerol, the anionic lipids are important for the biogenesis and function of membranes. Cardiolipin is present in the plasma membrane of bacteria and in the mitochondrial membrane in eukaryotes. A main difference exists between bacterial and eukaryotic cardiolipin biosynthesis; In bacteria cardiolipin is formed by the condensation of two molecules of a phosphatidylglycerol, while in eukaryotes it is formed from one molecule of a CDP-diacylglycerol and one molecule of a phosphatidylglycerol. In all eukaryotes, cardiolipin biosynthesis occurs in the inner mitochondrial membrane [PMID 15811335]. In mung bean mitochondria, the phosphatidylglycerolphosphate phosphatase activity is much higher than the phosphatidylglycerolphosphate synthase activity, resulting in a quick turn over of phosphatidylglycerolphosphate to phosphatidylglycerol [PMID 12232283]. In fact, phosphatidylglycerolphosphate is not detected in mitochondrial membranes of mung beans. It is noteworthy that, in addition to being synthesized in mitochondria, phosphatidylglycerol may also be imported from the endoplasmic reticulum to serve as the cardiolipin precursor [PMID 12609031]. The reaction catalyzed by phosphatidylglycerolphosphate synthase is the rate-limiting step of cardiolipin biosynthesis.

Steps:
1. a CDP-diacylglycerol + sn-glycerol 3-phosphate => CMP + a phosphatidylglycerophosphate + H+ (EC 2.7.8.5; PHOSPHAGLYPSYN-RXN)
   enzyme: phosphatidylglycerophosphate synthase, encoded by Aqcoe1G483700
2. a phosphatidylglycerophosphate + H2O => a phosphatidylglycerol + phosphate (EC 3.1.3.27; PGPPHOSPHA-RXN)
   enzyme: phosphatidylglycerophosphatase, encoded by Aqcoe1G208500
3. a CDP-diacylglycerol + a phosphatidylglycerol => a cardiolipin + CMP + H+ (EC 2.7.8.41; RXN-8141)
   enzyme: cardiolipin synthase, encoded by Aqcoe2G160800

Genes (3): Aqcoe1G483700, Aqcoe1G208500, Aqcoe2G160800
